# Arginine and proline metabolism - Sporosarcina oncorhynchi
KEGG pathway sow00330
Organism: Sporosarcina oncorhynchi (Prokaryotes > Bacteria > Bacilli > Sporosarcina)
Derived from the reference map by orthology, which does not show that the pathway is active here.
Class: Metabolism > Amino acid metabolism

## Polyamine biosynthesis, arginine => agmatine => putrescine => spermidine (module M00133, complete in this genome)
Step 1: L-Arginine => Agmatine. L-Arginine <=> Agmatine + CO2 (R00566, EC 4.1.1.19). Catalysed by arginine decarboxylase: QWT69_10310.
Step 2: Agmatine => Putrescine. Agmatine + H2O <=> Putrescine + Urea (R01157, EC 3.5.3.11). Catalysed by agmatinase: speB (QWT69_10320).
Step 3: New starting compound: S-Adenosyl-L-methionine => S-Adenosylmethioninamine. S-Adenosyl-L-methionine + H+ <=> S-Adenosylmethioninamine + CO2 (R00178, EC 4.1.1.50). Catalysed by S-adenosylmethionine decarboxylase: speD (QWT69_10305).
Step 4: S-Adenosylmethioninamine + Putrescine => Spermidine. S-Adenosylmethioninamine + Putrescine <=> 5'-Methylthioadenosine + Spermidine (R01920, EC 2.5.1.16). Catalysed by spermidine synthase: speE (QWT69_10315).

## Proline metabolism (module M00972, complete in this genome)
Step 1: L-Ornithine <=> L-Glutamate 5-semialdehyde. L-Ornithine + 2-Oxoglutarate <=> L-Glutamate 5-semialdehyde + L-Glutamate (R00667, EC 2.6.1.13). Catalysed by ornithine--oxo-acid transaminase: QWT69_10750.
Step 2: L-Glutamate 5-semialdehyde <=> (S)-1-Pyrroline-5-carboxylate. L-Glutamate 5-semialdehyde <=> (S)-1-Pyrroline-5-carboxylate + H2O (R03314). Non-enzymatic.
Step 3: (S)-1-Pyrroline-5-carboxylate <=> L-Proline. L-Proline + NAD+ <=> (S)-1-Pyrroline-5-carboxylate + NADH + H+ (R01248, EC 1.5.1.2). Catalysed by pyrroline-5-carboxylate reductase: proC (QWT69_07385). Alternatively: L-Proline + NADP+ <=> (S)-1-Pyrroline-5-carboxylate + NADPH + H+ (R01251, EC 1.5.1.2). Catalysed by pyrroline-5-carboxylate reductase: proC.
Step 4: L-Proline => (S)-1-Pyrroline-5-carboxylate. L-Proline + Quinone <=> (S)-1-Pyrroline-5-carboxylate + Hydroquinone (R01253, EC 1.5.5.2). Catalysed by proline dehydrogenase: QWT69_07660.

## Further reactions
- N4-Acetylaminobutanal => 4-Acetamidobutanoate. N4-Acetylaminobutanal + NAD+ + H2O <=> 4-Acetamidobutanoate + NADH + H+ (R05050, EC 1.2.1.3). Catalysed by aldehyde dehydrogenase (NAD+): QWT69_03125, QWT69_13680.
- L-Glutamate 5-semialdehyde => L-Glutamate. L-Glutamate 5-semialdehyde + NADP+ + H2O <=> L-Glutamate + NADPH + H+ (R13148, EC 1.2.1.88). Catalysed by 1-pyrroline-5-carboxylate dehydrogenase: pruA (QWT69_10755).
- L-Arginine => L-Ornithine. L-Arginine + H2O <=> L-Ornithine + Urea (R00551, EC 3.5.3.1). Catalysed by arginase: rocF (QWT69_15550).
- N(omega)-Hydroxyarginine => Nitric oxide. 2 N(omega)-Hydroxyarginine + Reduced flavodoxin + 2 Oxygen <=> 2 L-Citrulline + 2 Nitric oxide + Oxidized flavodoxin + 2 H2O (R11713, EC 1.14.14.47). Catalysed by nitric-oxide synthase, bacterial: QWT69_12355.
- 4-Guanidinobutanamide => 4-Guanidinobutanoate. 4-Guanidinobutanamide + H2O <=> 4-Guanidinobutanoate + Ammonia (R03180, EC 3.5.1.4). Catalysed by amidase: QWT69_12205.
- L-Arginine => N(omega)-Hydroxyarginine. 2 L-Arginine + 2 Reduced flavodoxin + 2 Oxygen <=> 2 N(omega)-Hydroxyarginine + 2 Oxidized flavodoxin + 2 H2O (R11712, EC 1.14.14.47). Catalysed by nitric-oxide synthase, bacterial: QWT69_12355.
- 4-Aminobutyraldehyde => 4-Aminobutanoate. 4-Aminobutyraldehyde + NADP+ + H2O <=> 4-Aminobutanoate + NADPH + H+ (R01986, EC 1.2.1.3). Catalysed by aldehyde dehydrogenase (NAD+): QWT69_03125, QWT69_13680.
- 4-Aminobutyraldehyde => 4-Aminobutanoate. 4-Aminobutyraldehyde + NAD+ + H2O <=> 4-Aminobutanoate + NADH + H+ (R02549, EC 1.2.1.3). Catalysed by aldehyde dehydrogenase (NAD+): QWT69_03125, QWT69_13680.
- Putrescine => N-Acetylputrescine. Acetyl-CoA + Putrescine <=> CoA + N-Acetylputrescine (R01154, EC 2.3.1.57). Catalysed by diamine N-acetyltransferase: QWT69_04350, QWT69_12905.
- Agmatine => N1-[(S)-3-amino-3-carboxypropyl]agmatine. N1-[(S)-3-amino-3-carboxypropyl]agmatine + NADP+ + H2O <=> Agmatine + L-Aspartate 4-semialdehyde + NADPH + H+ (R13291, EC 1.5.1.55). Catalysed by carboxyaminopropylagmatine dehydrogenase: QWT69_10325.
- N1-[(S)-3-amino-3-carboxypropyl]agmatine => N1-(3-Aminopropyl)agmatine. N1-[(S)-3-amino-3-carboxypropyl]agmatine <=> N1-(3-Aminopropyl)agmatine + CO2 (R13284, EC 4.1.1.127). Catalysed by carboxyaminopropylagmatine decarboxylase: nspC (QWT69_10330).
- L-Glutamate 5-semialdehyde => L-Glutamate. L-Glutamate 5-semialdehyde + NAD+ + H2O <=> L-Glutamate + NADH + H+ (R00245, EC 1.2.1.88). Catalysed by 1-pyrroline-5-carboxylate dehydrogenase: pruA.
- (S)-1-Pyrroline-5-carboxylate => L-Glutamate. (S)-1-Pyrroline-5-carboxylate + NAD+ + 2 H2O <=> L-Glutamate + NADH + H+ (R00707, EC 1.2.1.88). Catalysed by 1-pyrroline-5-carboxylate dehydrogenase: pruA.
- L-Proline => Hydroxyproline. L-Proline + 2-Oxoglutarate + Oxygen <=> Hydroxyproline + Succinate + CO2 (R01252, EC 1.14.11.2). Catalysed by prolyl 4-hydroxylase: QWT69_11300.
- L-1-Pyrroline-3-hydroxy-5-carboxylate => Hydroxyproline. Hydroxyproline + NAD+ <=> L-1-Pyrroline-3-hydroxy-5-carboxylate + NADH + H+ (R03291, EC 1.5.1.2). Catalysed by pyrroline-5-carboxylate reductase: proC.
- L-1-Pyrroline-3-hydroxy-5-carboxylate => Hydroxyproline. Hydroxyproline + NADP+ <=> L-1-Pyrroline-3-hydroxy-5-carboxylate + NADPH + H+ (R03293, EC 1.5.1.2). Catalysed by pyrroline-5-carboxylate reductase: proC.
- L-4-Hydroxyglutamate semialdehyde => L-erythro-4-Hydroxyglutamate. L-erythro-4-Hydroxyglutamate + NADH + H+ <=> L-4-Hydroxyglutamate semialdehyde + NAD+ + H2O (R05051, EC 1.2.1.88). Catalysed by 1-pyrroline-5-carboxylate dehydrogenase: pruA.
- L-erythro-4-Hydroxyglutamate => (4R)-4-Hydroxy-2-oxoglutarate. L-erythro-4-Hydroxyglutamate + 2-Oxoglutarate <=> (4R)-4-Hydroxy-2-oxoglutarate + L-Glutamate (R05052, EC 2.6.1.1). Catalysed by aspartate aminotransferase: QWT69_08220.
- L-erythro-4-Hydroxyglutamate => (4R)-4-Hydroxy-2-oxoglutarate. D-Aspartate + (4R)-4-Hydroxy-2-oxoglutarate <=> Oxaloacetate + L-erythro-4-Hydroxyglutamate (R05053, EC 2.6.1.21). Catalysed by D-alanine transaminase: dat (QWT69_05395).
- L-1-Pyrroline-3-hydroxy-5-carboxylate => L-erythro-4-Hydroxyglutamate. L-1-Pyrroline-3-hydroxy-5-carboxylate + NAD+ + 2 H2O <=> L-erythro-4-Hydroxyglutamate + NADH + H+ (R04444, EC 1.2.1.88). Catalysed by 1-pyrroline-5-carboxylate dehydrogenase: pruA.
- L-1-Pyrroline-3-hydroxy-5-carboxylate => L-erythro-4-Hydroxyglutamate. L-1-Pyrroline-3-hydroxy-5-carboxylate + NADP+ + 2 H2O <=> L-erythro-4-Hydroxyglutamate + NADPH + H+ (R04445, EC 1.2.1.88). Catalysed by 1-pyrroline-5-carboxylate dehydrogenase: pruA.
- Peptide => L-Proline. Peptide + H2O <=> L-Proline + Peptide (R00135, EC 3.4.11.5). Catalysed by proline iminopeptidase: QWT69_15470.

## Compounds on the reference map, across all species
Peptide; S-Adenosyl-L-methionine; Pyruvate; L-Glutamate; Glyoxylate; L-Arginine; L-Ornithine; Urea; Putrescine; L-Proline; Agmatine; Sarcosine; p-Coumaroyl-CoA; Creatine; Spermidine; 4-Aminobutanoate; Feruloyl-CoA; 5-Aminopentanoate; N-Carbamoylputrescine; L-Aspartate 4-semialdehyde; Nitric oxide; 4-Aminobutyraldehyde; Guanidinoacetate; Spermine; D-Proline; Creatinine; Homocarnosine; 1,3-Diaminopropane; 4-Guanidinobutanoate; N-Carbamoylsarcosine; 5-Amino-2-oxopentanoic acid; S-Adenosylmethioninamine; Hydroxyproline; L-Glutamate 5-semialdehyde; N-Acetyl-L-glutamate 5-semialdehyde; Nopaline; Phosphocreatine; N-Methylhydantoin; 4-Guanidinobutanal; N-Acetylputrescine; 4-Acetamidobutanoate; 4-Guanidinobutanamide; Phosphoguanidinoacetate; L-Glutamyl 5-phosphate; N2-Succinyl-L-arginine; Norspermidine; N2-Succinyl-L-ornithine; 1-Pyrroline-2-carboxylate; 5-Guanidino-2-oxopentanoate; (S)-1-Pyrroline-5-carboxylate; Octopine; L-1-Pyrroline-3-hydroxy-5-carboxylate; trans-3-Hydroxy-L-proline; N-Succinyl-L-glutamate; N-Succinyl-L-glutamate 5-semialdehyde; N(omega)-Hydroxyarginine; N4-Acetylaminobutanal; L-4-Hydroxyglutamate semialdehyde; L-Arginine phosphate; (4R)-4-Hydroxy-2-oxoglutarate; L-erythro-4-Hydroxyglutamate; Feruloylputrescine; gamma-L-Glutamylputrescine; gamma-Glutamyl-gamma-aminobutyraldehyde; 4-(L-gamma-Glutamylamino)butanoate; Carboxyspermidine; Carboxynorspermidine; p-Coumaroylputrescine; cis-3-Hydroxy-L-proline; N1-(3-Aminopropyl)agmatine; N1-[(S)-3-amino-3-carboxypropyl]agmatine

## Modules complete in this genome
- Polyamine biosynthesis, arginine => agmatine => putrescine => spermidine (M00133)
- Proline degradation, proline => glutamate (M00970)
- Proline metabolism (M00972)

## Related pathways
- Citrate cycle (TCA cycle); Arginine biosynthesis; Alanine, aspartate and glutamate metabolism; Glycine, serine and threonine metabolism; Cysteine and methionine metabolism; Lysine degradation; beta-Alanine metabolism; D-Amino acid metabolism; Glutathione metabolism; Glyoxylate and dicarboxylate metabolism; Butanoate metabolism; Pantothenate and CoA biosynthesis
